Glycerophospholipid metabolism in Tianweitania sediminis

Class: Membrane lipid metabolism. Proteins placed by automatic annotation (unreviewed entries).

Member: glycerol-3-phosphate dehydrogenase [NAD(P)(+)] (EC 1.1.1.94); glycerol-3-phosphate dehydrogenase (NAD(+)) (EC 1.1.1.8). Genes: gpsA (J5Y06_02720, A0A8J7R0A2)
  sn-glycerol 3-phosphate + NAD(+) = dihydroxyacetone phosphate + NADH + H(+) [RHEA:11092]
  sn-glycerol 3-phosphate + NADP(+) = dihydroxyacetone phosphate + NADPH + H(+) [RHEA:11096]
